Organism: Methanoculleus marisnigri JR1. Proteins placed by automatic annotation (unreviewed entries).

Sub-pathway: sirohydrochlorin from precorrin-2
Step 1 of 1: precorrin-2 dehydrogenase (EC 1.3.1.76). Genes: Memar_0979 (A3CU62)
  precorrin-2 + NAD(+) = sirohydrochlorin + NADH + 2 H(+) [RHEA:15613]

Pathway: siroheme biosynthesis (porphyrin-containing compound metabolism) in Methanoculleus marisnigri JR1.
